NAD(+) biosynthesis in Sharpea azabuensis

Class: Cofactor biosynthesis. Proteins placed by automatic annotation (unreviewed entries).

Sub-pathway: nicotinate D-ribonucleotide from nicotinate
Step 1 of 1: nicotinate phosphoribosyltransferase (EC 6.3.4.21). Genes: SAMN04487834_109710 (A0A1H6XKF8)
  5-phospho-alpha-D-ribose 1-diphosphate + nicotinate + ATP + H2O = nicotinate beta-D-ribonucleotide + ADP + phosphate + diphosphate [RHEA:36163]

Sub-pathway: deamido-NAD(+) from nicotinate D-ribonucleotide
Step 1 of 1: nicotinate-nucleotide adenylyltransferase (EC 2.7.7.18); bis(5'-nucleosyl)-tetraphosphatase (symmetrical) (EC 3.6.1.41). Genes: nadD (SAMN04487834_100190, A0A1H6QF15)
  nicotinate beta-D-ribonucleotide + ATP + H(+) = deamido-NAD(+) + diphosphate [RHEA:22860]
  P(1),P(4)-bis(5'-adenosyl) tetraphosphate + H2O = 2 ADP + 2 H(+) [RHEA:24252]

Sub-pathway: NAD(+) from deamido-NAD(+) (ammonia route)
Step 1 of 1: NAD(+) synthase (EC 6.3.1.5). Genes: SAMN04487834_10092 (A0A1H6RG49)
  deamido-NAD(+) + NH4(+) + ATP = AMP + diphosphate + NAD(+) + H(+) [RHEA:21188]
